Organism: Plantactinospora BB1, genome GCF_003030385.1 (Actinomycetota); 7 of 11 orthologous groups of one pathway present.

- ThiC, 4-amino-2-methyl-5-hydroxymethylpyrimidine (HMP) synthase ThiC (COG0422; EC 4.1.99.17): C6W10_RS24425 (WP_107260845.1, 530 aa)
  5-amino-1-(5-phospho-beta-D-ribosyl)imidazole + S-adenosyl-L-methionine = 4-amino-2-methyl-5-(phosphooxymethyl)pyrimidine + CO + 5'-deoxyadenosine + formate + L-methionine + 3 H(+)
- ThiD, Hydroxymethylpyrimidine/phosphomethylpyrimidine kinase (COG0351; EC 2.7.1.49;EC 2.7.4.7): C6W10_RS24430 (WP_107260847.1, 300 aa)
  4-amino-5-hydroxymethyl-2-methylpyrimidine + ATP = 4-amino-2-methyl-5-(phosphooxymethyl)pyrimidine + ADP + H(+); 4-amino-2-methyl-5-(phosphooxymethyl)pyrimidine + ATP = 4-amino-2-methyl-5-(diphosphooxymethyl)pyrimidine + ADP
- ThiS, Sulfur carrier protein ThiS (COG2104): C6W10_RS24445 (WP_107260853.1, 66 aa)
- ThiE, Thiamine monophosphate synthase (COG0352; EC 2.5.1.3): C6W10_RS24435 (WP_107260849.1, 211 aa)
  (1) 2-[(2R,5Z)-2-carboxy-4-methylthiazol-5(2H)-ylidene]ethyl phosphate + 4-amino-2-methyl-5-(diphosphooxymethyl)pyrimidine + 2 H(+) = thiamine phosphate + CO2 + diphosphate. (2) 2-(2-carboxy-4-methylthiazol-5-yl)ethyl phosphate + 4-amino-2-methyl-5-(diphosphooxymethyl)pyrimidine + 2 H(+) = thiamine phosphate + CO2 + diphosphate. (3) 4-methyl-5-(2-phosphooxyethyl)-thiazole + 4-amino-2-methyl-5-(diphosphooxymethyl)pyrimidine + H(+) = thiamine phosphate + diphosphate
- ThiG, Thiazole synthase ThiGH, ThiG subunit (COG2022; EC 2.8.1.10): C6W10_RS24440 (WP_107260851.1, 265 aa)
  [ThiS sulfur-carrier protein]-C-terminal-Gly-aminoethanethioate + 2-iminoacetate + 1-deoxy-D-xylulose 5-phosphate = [ThiS sulfur-carrier protein]-C-terminal Gly-Gly + 2-[(2R,5Z)-2-carboxy-4-methylthiazol-5(2H)-ylidene]ethyl phosphate + 2 H2O + H(+)
- ThiH, 2-iminoacetate synthase ThiH (COG1060; EC 4.1.99.19): C6W10_RS23375 (WP_107260523.1, 858 aa), C6W10_RS28395 (WP_107262078.1, 402 aa), C6W10_RS28570 (WP_107262142.1, 396 aa)
  L-tyrosine + S-adenosyl-L-methionine + NADPH = 2-iminoacetate + 4-methylphenol + 5'-deoxyadenosine + L-methionine + NADP(+)
- ThiL, Thiamine monophosphate kinase (COG0611; EC 2.7.4.16): C6W10_RS13730 (WP_107258409.1, 312 aa), C6W10_RS21275 (WP_107259899.1, 349 aa)
  thiamine phosphate + ATP = thiamine diphosphate + ADP
Not found in this genome: ThiI (COG0301), ThiM (COG2145), ThiN (COG1564), ThiR (COG1992)

Pathway or system: Thiamine biosynthesis.
